A KEGG organism pathway
Organism: Nonlabens tegetincola (Prokaryotes > Bacteria > Bacteroidota > Nonlabens)
Derived from the reference map by orthology, which does not show that the pathway is active here.
Only part of this genome's gene assignments is listed here.

Reaction sequence 1 (genes listed for only part of it)
(1) D-Fructose 6-phosphate <=> D-Mannose 6-phosphate. Reaction R00772.
(2) D-Mannose 6-phosphate <=> D-Mannose 1-phosphate (R01818, EC 5.4.2.8). Catalysed by phosphomannomutase: BST91_04505.
(3) D-Mannose 1-phosphate => GDP-mannose. GTP + D-Mannose 1-phosphate <=> Diphosphate + GDP-mannose (R00885, EC 2.7.7.13). Catalysed by mannose-1-phosphate guanylyltransferase: BST91_06895.

Further reactions
  D-Fructose => D-Fructose 6-phosphate. ATP + D-Fructose <=> ADP + D-Fructose 6-phosphate (R00760, EC 2.7.1.4). Catalysed by fructokinase: BST91_09975.
  D-Glyceraldehyde 3-phosphate <=> Glycerone phosphate (R01015, EC 5.3.1.1). Catalysed by triosephosphate isomerase (TIM): BST91_01985.

The pathway described above: Fructose and mannose metabolism - Nonlabens tegetincola
KEGG pathway nsd00051
Class: Metabolism > Carbohydrate metabolism

Modules complete in this genome
  GDP-Man biosynthesis, Fru-6P => GDP-Man (M01000)
